One subsystem of KBase model GCF_000215995.1, a genome-scale metabolic model of Pyrococcus yayanosii CH1: 62 reactions and 4 genes.
The model file names no subsystems; reactions are grouped by the subsystem or pathway that their identifiers have in BiGG, VMH, KEGG or MetaCyc, so a group may be only a fragment of its pathway.

- H2O + 1-Acyl-sn-glycero-3-phosphoethanolamine hexadec-9-enoyl <-> H+ + Glycerophosphoethanolamine + hexadecenoate in the cytosol. Lysophospholipase L1 (2-acylglycerophosphoethanolamine, n-C16:1) (periplasm) (EC 3.1.1.5), encoded by PYCH_RS09080.
- H2O + 2-Acyl-sn-glycero-3-phosphoethanolamine dodecanoyl <-> H+ + Glycerophosphoethanolamine + ddca in the cytosol. Lysophospholipase L2 (2-acylglycerophosphoethanolamine, n-C12:0) (EC 3.1.1.5), encoded by PYCH_RS09080.
- H2O + L-2-Lysophosphatidylethanolamine <-> H+ + Glycerophosphoethanolamine + octadecenoate in the cytosol. Lysophospholipase L1 (2-acylglycerophosphoethanolamine, n-C18:1) (periplasm) (EC 3.1.1.5), encoded by PYCH_RS09080.
- H2O + 2-Acyl-sn-glycero-3-phosphoethanolamine (n-C16:0) <-> H+ + Palmitate + Glycerophosphoethanolamine in the cytosol. Lysophospholipase L2 (2-acylglycerophosphoethanolamine, n-C16:0) (EC 3.1.1.5), encoded by PYCH_RS09080.
- H2O + 1-hexadecanoyl-sn-glycerol 3-phosphate <-> 2 H+ + Glycerol-3-phosphate + Palmitate in the cytosol. Lysophospholipase L1 (2-acylglycerophosphotidate, n-C16:0) (periplasm) (EC 3.1.1.5), encoded by PYCH_RS09080.
- H2O + 2-dodecanoyl-sn-glycerol 3-phosphate <-> 2 H+ + Glycerol-3-phosphate + ddca in the cytosol. Lysophospholipase L2 (2-acylglycerophosphotidate, n-C12:0) (EC 3.1.1.5), encoded by PYCH_RS09080.
- H2O + 1-dodecanoyl-sn-glycerol 3-phosphate <-> H+ + Glycerol-3-phosphate + ddca in the cytosol. Lysophospholipase L1 (2-acylglycerophosphotidate, n-C12:0) (periplasm) (EC 3.1.1.5), encoded by PYCH_RS09080.
- H2O + 2-octadec-11-enoyl-sn-glycerol 3-phosphate <-> 2 H+ + Glycerol-3-phosphate + octadecenoate in the cytosol. Lysophospholipase L2 (2-acylglycerophosphotidate, n-C18:1) (EC 3.1.1.5), encoded by PYCH_RS09080.
- H2O + Glycerophosphoglycerol <-> H+ + Glycerol-3-phosphate + Glycerol in the cytosol. Glycerophosphodiester phosphodiesterase (Glycerophosphoglycerol) (EC 3.1.4.46), encoded by PYCH_RS08955.
- H2O + 1-octadec-11-enoyl-sn-glycerol 3-phosphate <-> 2 H+ + Glycerol-3-phosphate + octadecenoate in the cytosol. Lysophospholipase L1 (2-acylglycerophosphotidate, n-C18:1) (periplasm) (EC 3.1.1.5), encoded by PYCH_RS09080.
- Glycerol-3-phosphate + CDP-1,2-dihexadecanoylglycerol <-> CMP + Phosphatidylglycerophosphate dihexadecanoyl in the cytosol. Phosphatidylglycerol synthase (n-C16:0) (EC 2.7.8.5), encoded by pgsA [PYCH_RS09165].
- Glycerol-3-phosphate + CDP-1,2-dioctadec-11-enoylglycerol <-> CMP + Phosphatidylglycerophosphate dioctadec-11-enoyl in the cytosol. Phosphatidylglycerol synthase (n-C18:1) (EC 2.7.8.5), encoded by pgsA [PYCH_RS09165].
- H2O + 2-octadecanoyl-sn-glycerol 3-phosphate <-> 2 H+ + Glycerol-3-phosphate + ocdca in the cytosol. Lysophospholipase L2 (2-acylglycerophosphotidate, n-C18:0) (EC 3.1.1.5), encoded by PYCH_RS09080.
- H2O + 1-octadecanoyl-sn-glycerol 3-phosphate <-> H+ + Glycerol-3-phosphate + ocdca in the cytosol. Lysophospholipase L1 (2-acylglycerophosphotidate, n-C18:0) (periplasm) (EC 3.1.1.5), encoded by PYCH_RS09080.
- H2O + 2-hexadec-9-enoyl-sn-glycerol 3-phosphate <-> 2 H+ + Glycerol-3-phosphate + hexadecenoate in the cytosol. Lysophospholipase L2 (2-acylglycerophosphotidate, n-C16:1) (EC 3.1.1.5), encoded by PYCH_RS09080.
- Glycerol-3-phosphate + CDP-1,2-dioctadecanoylglycerol <-> CMP + Phosphatidylglycerophosphate dioctadecanoyl in the cytosol. Phosphatidylglycerol synthase (n-C18:0) (EC 2.7.8.5), encoded by pgsA [PYCH_RS09165].
- H2O + 2-hexadecanoyl-sn-glycerol 3-phosphate <-> 2 H+ + Glycerol-3-phosphate + Palmitate in the cytosol. Lysophospholipase L2 (2-acylglycerophosphotidate, n-C16:0) (EC 3.1.1.5), encoded by PYCH_RS09080.
- Glycerol-3-phosphate + CDP-1,2-ditetradec-7-enoylglycerol <-> CMP + Phosphatidylglycerophosphate ditetradec-7-enoyl in the cytosol. Phosphatidylglycerol synthase (n-C14:1) (EC 2.7.8.5), encoded by pgsA [PYCH_RS09165].
- H2O + Glycerophosphoethanolamine <-> H+ + Glycerol-3-phosphate + Aminoethanol in the cytosol. sn-Glycero-3-phosphoethanolamine glycerophosphohydrolase (EC 3.1.4.2, 3.1.4.46), encoded by PYCH_RS08955.
- H2O + 2-tetradecanoyl-sn-glycerol 3-phosphate <-> 2 H+ + Glycerol-3-phosphate + Myristic acid in the cytosol. Lysophospholipase L2 (2-acylglycerophosphotidate, n-C14:0) (EC 3.1.1.5), encoded by PYCH_RS09080.
- Glycerol-3-phosphate + CDP-1,2-ditetradecanoylglycerol <-> CMP + Phosphatidylglycerophosphate ditetradecanoyl in the cytosol. Phosphatidylglycerol synthase (n-C14:0) (EC 2.7.8.5), encoded by pgsA [PYCH_RS09165].
- H2O + 1-hexadec-9-enoyl-sn-glycerol 3-phosphate <-> 2 H+ + Glycerol-3-phosphate + hexadecenoate in the cytosol. Lysophospholipase L1 (2-acylglycerophosphotidate, n-C16:1) (periplasm) (EC 3.1.1.5), encoded by PYCH_RS09080.
- H2O + 1-tetradecanoyl-sn-glycerol 3-phosphate <-> H+ + Glycerol-3-phosphate + Myristic acid in the cytosol. Lysophospholipase L1 (2-acylglycerophosphotidate, n-C14:0) (periplasm) (EC 3.1.1.5), encoded by PYCH_RS09080.
- Glycerol-3-phosphate + CDP-1,2-didodecanoylglycerol <-> CMP + Phosphatidylglycerophosphate didodecanoyl in the cytosol. Phosphatidylglycerol synthase (n-C12:0) (EC 2.7.8.5), encoded by pgsA [PYCH_RS09165].
- Glycerol-3-phosphate + CDP-1,2-dihexadec-9-enoylglycerol <-> CMP + Phosphatidylglycerophosphate dihexadec-9-enoyl in the cytosol. Phosphatidylglycerol synthase (n-C16:1) (EC 2.7.8.5), encoded by pgsA [PYCH_RS09165].
- H2O + 2-Acyl-sn-glycero-3-phosphoethanolamine tetradecanoyl <-> H+ + Glycerophosphoethanolamine + Myristic acid in the cytosol. Lysophospholipase L2 (2-acylglycerophosphoethanolamine, n-C14:0) (EC 3.1.1.5), encoded by PYCH_RS09080.
- H2O + 2-Acyl-sn-glycero-3-phosphoethanolamine octadec-11-enoyl <-> H+ + Glycerophosphoethanolamine + octadecenoate in the cytosol. Lysophospholipase L2 (2-acylglycerophosphoethanolamine, n-C18:1) (EC 3.1.1.5), encoded by PYCH_RS09080.
- H2O + 2-Acyl-sn-glycero-3-phosphoethanolamine (n-C18:0) <-> H+ + Glycerophosphoethanolamine + ocdca in the cytosol. Lysophospholipase L2 (2-acylglycerophosphoethanolamine, n-C18:0) (EC 3.1.1.5), encoded by PYCH_RS09080.
- H2O + 1-Acyl-sn-glycero-3-phosphoethanolamine tetradecanoyl <-> H+ + Glycerophosphoethanolamine + Myristic acid in the cytosol. Lysophospholipase L1 (2-acylglycerophosphoethanolamine, n-C14:0) (periplasm) (EC 3.1.1.5), encoded by PYCH_RS09080.
- H2O + 1-Acyl-sn-glycero-3-phosphoethanolamine dodecanoyl <-> H+ + Glycerophosphoethanolamine + ddca in the cytosol. Lysophospholipase L1 (2-acylglycerophosphoethanolamine, n-C12:0) (periplasm) (EC 3.1.1.5), encoded by PYCH_RS09080.
- H2O + 1-Acyl-sn-glycero-3-phosphoethanolamine hexadecanoyl <-> H+ + Palmitate + Glycerophosphoethanolamine in the cytosol. Lysophospholipase L1 (2-acylglycerophosphoethanolamine, n-C16:0) (periplasm) (EC 3.1.1.5), encoded by PYCH_RS09080.
- H2O + 1-Acyl-sn-glycero-3-phosphoglycerol hexadecanoyl <-> H+ + Palmitate + Glycerophosphoglycerol in the cytosol. Lysophospholipase L1 (2-acylglycerophosphoglycerol, n-C16:0) (periplasm) (EC 3.1.1.5), encoded by PYCH_RS09080.
- H2O + 2-Acyl-sn-glycero-3-phosphoglycerol hexadecanoyl <-> H+ + Palmitate + Glycerophosphoglycerol in the cytosol. Lysophospholipase L2 (2-acylglycerophosphoglycerol, n-C16:0) (EC 3.1.1.5), encoded by PYCH_RS09080.
- H2O + 1-Acyl-sn-glycero-3-phosphoglycerol hexadec-9-enoyl <-> H+ + Glycerophosphoglycerol + hexadecenoate in the cytosol. Lysophospholipase L1 (2-acylglycerophosphoglycerol, n-C16:1) (periplasm) (EC 3.1.1.5), encoded by PYCH_RS09080.
- H2O + 2-Acyl-sn-glycero-3-phosphoglycerol dodecanoyl <-> H+ + ddca + Glycerophosphoglycerol in the cytosol. Lysophospholipase L2 (2-acylglycerophosphoglycerol, n-C12:0) (EC 3.1.1.5), encoded by PYCH_RS09080.
- H2O + 1-Acyl-sn-glycero-3-phosphoglycerol dodecanoyl <-> H+ + ddca + Glycerophosphoglycerol in the cytosol. Lysophospholipase L1 (2-acylglycerophosphoglycerol, n-C12:0) (periplasm) (EC 3.1.1.5), encoded by PYCH_RS09080.
- H2O + 1-Acyl-sn-glycero-3-phosphoglycerol octadecanoyl <-> H+ + ocdca + Glycerophosphoglycerol in the cytosol. Lysophospholipase L1 (2-acylglycerophosphoglycerol, n-C18:0) (periplasm) (EC 3.1.1.5), encoded by PYCH_RS09080.
- H2O + 2-Acyl-sn-glycero-3-phosphoglycerol octadecanoyl <-> H+ + ocdca + Glycerophosphoglycerol in the cytosol. Lysophospholipase L2 (2-acylglycerophosphoglycerol, n-C18:0) (EC 3.1.1.5), encoded by PYCH_RS09080.
- 3 H+ + ocdca + L-2-Lysophosphatidylethanolamine -> H2O + phosphatidylethanolamine dioctadecanoyl in the cytosol. Phospholipase A2 (phosphatidylethanolamine, n-C18:0) (periplasm) (EC 3.1.1.4), no gene assigned.
- H+ + ocdca + 1-Acyl-sn-glycero-3-phosphoglycerol octadecanoyl -> H2O + Phosphatidylglycerol dioctadecanoyl in the cytosol. Phospholipase A2 (phosphatidylglycerol, n-C18:0) (periplasm) (EC 3.1.1.4), no gene assigned.
- H2O + 1-Acyl-sn-glycero-3-phosphoglycerol tetradec-7-enoyl <-> H+ + Glycerophosphoglycerol + tetradecenoate in the cytosol. Lysophospholipase L1 (2-acylglycerophosphoglycerol, n-C14:1) (periplasm) (EC 3.1.1.5), encoded by PYCH_RS09080.
- H2O + 2-Acyl-sn-glycero-3-phosphoglycerol tetradecanoyl <-> H+ + Glycerophosphoglycerol + Myristic acid in the cytosol. Lysophospholipase L2 (2-acylglycerophosphoglycerol, n-C14:0) (EC 3.1.1.5), encoded by PYCH_RS09080.
- H2O + 2-Acyl-sn-glycero-3-phosphoglycerol octadec-11-enoyl <-> H+ + Glycerophosphoglycerol + octadecenoate in the cytosol. Lysophospholipase L2 (2-acylglycerophosphoglycerol, n-C18:1) (EC 3.1.1.5), encoded by PYCH_RS09080.
- H2O + 1-Acyl-sn-glycero-3-phosphoglycerol tetradecanoyl <-> H+ + Glycerophosphoglycerol + Myristic acid in the cytosol. Lysophospholipase L1 (2-acylglycerophosphoglycerol, n-C14:0) (periplasm) (EC 3.1.1.5), encoded by PYCH_RS09080.
- H2O + 1-Acyl-sn-glycero-3-phosphoglycerol octadec-11-enoyl <-> H+ + Glycerophosphoglycerol + octadecenoate in the cytosol. Lysophospholipase L1 (2-acylglycerophosphoglycerol, n-C18:1) (periplasm) (EC 3.1.1.5), encoded by PYCH_RS09080.
- H2O + 2-Acyl-sn-glycero-3-phosphoglycerol hexadec-9-enoyl <-> H+ + Glycerophosphoglycerol + hexadecenoate in the cytosol. Lysophospholipase L2 (2-acylglycerophosphoglycerol, n-C16:1) (EC 3.1.1.5), encoded by PYCH_RS09080.
- H2O + 2-Acyl-sn-glycero-3-phosphoethanolamine hexadec-9-enoyl <-> H+ + Glycerophosphoethanolamine + hexadecenoate in the cytosol. Lysophospholipase L2 (2-acylglycerophosphoethanolamine, n-C16:1) (EC 3.1.1.5), encoded by PYCH_RS09080.
- H2O + 1-Acyl-sn-glycero-3-phosphoethanolamine tetradec-7-enoyl <-> H+ + Glycerophosphoethanolamine + tetradecenoate in the cytosol. Lysophospholipase L1 (2-acylglycerophosphoethanolamine, n-C14:1) (periplasm) (EC 3.1.1.5), encoded by PYCH_RS09080.
- CTP + 1,2-ditetradec-7-enoyl-sn-glycerol 3-phosphate <-> PPi + H+ + CDP-1,2-ditetradec-7-enoylglycerol in the cytosol. CDP-diacylglycerol synthetase (n-C14:1) (EC 2.7.7.41), encoded by PYCH_RS08835.
- H2O + Glycerophosphocholine -> H+ + Glycerol-3-phosphate + Choline in the cytosol. sn-Glycero-3-phosphocholine glycerophosphohydrolase (EC 3.1.4.2, 3.1.4.46), encoded by PYCH_RS08955.
- CTP + 1,2-dioctadecanoyl-sn-glycerol 3-phosphate <-> PPi + H+ + CDP-1,2-dioctadecanoylglycerol in the cytosol. CDP-diacylglycerol synthetase (n-C18:0) (EC 2.7.7.41), encoded by PYCH_RS08835.
- H2O + 1-tetradec-7-enoyl-sn-glycerol 3-phosphate -> 2 H+ + Glycerol-3-phosphate + tetradecenoate in the cytosol. Lysophospholipase L1 (2-acylglycerophosphotidate, n-C14:1) (periplasm) (EC 3.1.1.5), encoded by PYCH_RS09080.
- CTP + 1,2-didodecanoyl-sn-glycerol 3-phosphate <-> PPi + H+ + CDP-1,2-didodecanoylglycerol in the cytosol. CDP-diacylglycerol synthetase (n-C12:0) (EC 2.7.7.41), encoded by PYCH_RS08835.
- CTP + 1,2-dihexadec-9-enoyl-sn-glycerol 3-phosphate <-> PPi + H+ + CDP-1,2-dihexadec-9-enoylglycerol in the cytosol. CDP-diacylglycerol synthetase (n-C16:1) (EC 2.7.7.41), encoded by PYCH_RS08835.
- H2O + 2-Acyl-sn-glycero-3-phosphoglycerol tetradec-7-enoyl -> H+ + Glycerophosphoglycerol + tetradecenoate in the cytosol. Lysophospholipase L2 (2-acylglycerophosphoglycerol, n-C14:1) (EC 3.1.1.5), encoded by PYCH_RS09080.
- H2O + 2-Acyl-sn-glycero-3-phosphoethanolamine tetradec-7-enoyl -> H+ + Glycerophosphoethanolamine + tetradecenoate in the cytosol. Lysophospholipase L2 (2-acylglycerophosphoethanolamine, n-C14:1) (EC 3.1.1.5), encoded by PYCH_RS09080.
- CTP + 1,2-dioctadec-11-enoyl-sn-glycerol 3-phosphate <-> PPi + H+ + CDP-1,2-dioctadec-11-enoylglycerol in the cytosol. CDP-diacylglycerol synthetase (n-C18:1) (EC 2.7.7.41), encoded by PYCH_RS08835.
- CTP + 1,2-dihexadecanoyl-sn-glycerol 3-phosphate <-> PPi + H+ + CDP-1,2-dihexadecanoylglycerol in the cytosol. CDP-diacylglycerol synthetase (n-C16:0) (EC 2.7.7.41), encoded by PYCH_RS08835.
- H2O + H+ + L-2-Lysophosphatidylethanolamine -> Glycerophosphoethanolamine + ocdca in the cytosol. Lysophospholipase L1 (2-acylglycerophosphoethanolamine, n-C18:0) (periplasm) (EC 3.1.1.5), encoded by PYCH_RS09080.
- H2O + 2-tetradec-7-enoyl-sn-glycerol 3-phosphate -> 2 H+ + Glycerol-3-phosphate + tetradecenoate in the cytosol. Lysophospholipase L2 (2-acylglycerophosphotidate, n-C14:1) (EC 3.1.1.5), encoded by PYCH_RS09080.
- CTP + 1,2-ditetradecanoyl-sn-glycerol 3-phosphate <-> PPi + H+ + CDP-1,2-ditetradecanoylglycerol in the cytosol. CDP-diacylglycerol synthetase (n-C14:0) (EC 2.7.7.41), encoded by PYCH_RS08835.
- NADH + H+ + Glycerone-phosphate -> NAD + Glycerol-3-phosphate in the cytosol. sn-Glycerol-3-phosphate:NAD+ 2-oxidoreductase (EC 1.1.1.8, 1.1.1.94), no gene assigned.

Genes: PYCH_RS09080, PYCH_RS08835, PYCH_RS08955, pgsA

Subsystem: Glycerophospholipid metabolism